# beta-Alanine metabolism - Dechloromonas aquae
KEGG pathway daj00410
Organism: Dechloromonas aquae (Prokaryotes > Bacteria > Betaproteobacteria > Dechloromonas)
The steps and any description are KEGG's general ones. This genome's genes are matched to them by orthology.
Only part of this genome's gene assignments is listed here.
Class: Metabolism > Metabolism of other amino acids

## Reactions
Propanoyl-CoA <=> Propenoyl-CoA. Electron-transferring flavoprotein + Propanoyl-CoA <=> Reduced electron-transferring flavoprotein + Propenoyl-CoA (R04432, EC 1.3.8.1). Catalysed by butyryl-CoA dehydrogenase: VX159_15710.
Propenoyl-CoA <=> 3-Hydroxypropionyl-CoA. 3-Hydroxypropionyl-CoA <=> Propenoyl-CoA + H2O (R03045, EC 4.2.1.17). Catalysed by 3-hydroxyacyl-CoA dehydrogenase / enoyl-CoA hydratase / 3-hydroxybutyryl-CoA epimerase: VX159_05765.
beta-Alanine => Pantothenate. ATP + (R)-Pantoate + beta-Alanine <=> AMP + Diphosphate + Pantothenate (R02473, EC 6.3.2.1). Catalysed by pantoate--beta-alanine ligase: panC (VX159_12055).
L-Aspartate => beta-Alanine. L-Aspartate <=> beta-Alanine + CO2 (R00489, EC 4.1.1.11). Catalysed by aspartate 1-decarboxylase: panD (VX159_12060).
